Organism: Paenalcaligenes hominis microbial, genome GCF_002005365.1 (Betaproteobacteria); 6 of 9 orthologous groups of one pathway present.

- UbiD, 3-polyprenyl-4-hydroxybenzoate decarboxylase catalytic subunit (COG0043; EC 4.1.1.98): PAEH1_RS11165 (WP_077734603.1, 514 aa)
- UbiX, 3-polyprenyl-4-hydroxybenzoate decarboxylase partner subunit (COG0163; EC 2.5.1.129): PAEH1_RS09945 (WP_077734383.1, 190 aa)
- UbiH, 2-polyprenyl-6-methoxyphenol hydroxylase (COG0654; EC 1.14.13.240): PAEH1_RS03535 (WP_077733418.1, 398 aa), PAEH1_RS07125 (WP_077733952.1, 389 aa), PAEH1_RS09125 (WP_077734260.1, 388 aa), PAEH1_RS09305 (WP_077734286.1, 414 aa), PAEH1_RS09385 (WP_077734302.1, 771 aa), PAEH1_RS09510 (WP_077734322.1, 391 aa), PAEH1_RS14275 (WP_254045888.1, 199 aa), PAEH1_RS14280 (WP_254045889.1, 181 aa)
- AarF, Probable protein kinase of UbiI (COG0661): PAEH1_RS06340 (WP_077733832.1, 548 aa), PAEH1_RS10165 (WP_077734409.1, 517 aa)
- UbiG, 2-polyprenyl-6-hydroxyphenol methylase (COG2227; EC 2.1.1.222): PAEH1_RS04580 (WP_149026099.1, 237 aa), PAEH1_RS07250 (WP_077733972.1, 133 aa)
- COQ7, Demethoxyubiquinone hydroxylase (COG2941; EC 1.14.99.60): PAEH1_RS10805 (WP_077734520.1, 235 aa)
Not found in this genome: UbiC (COG3161), UbiA (COG0382), COQ4 (COG5031)

Pathway or system: Ubiquinone biosynthesis.
